Organism: Glycine max
Source: MapMan bin assignment (PLAZA 5.0)

Genes assigned to this bin (4):
- LOC100790611 (protein TIC 20-IV, chloroplastic)
- LOC100818669 (protein TIC 20, chloroplastic)
- LOC100783324 (protein TIC 20-IV, chloroplastic)
- LOC100791350 (uncharacterized LOC100791350)

MapMan bin: Protein translocation > chloroplast > inner envelope TIC translocation system > TIC-20 complex > component Tic20-I/IV
Identifier: 23.1.3.1.1
Parent bin: Protein translocation > chloroplast > inner envelope TIC translocation system > TIC-20 complex
